# Natural killer cell mediated cytotoxicity - Trichechus manatus latirostris (Florida manatee)
KEGG pathway tmu04650
Organism: Trichechus manatus latirostris (Florida manatee) (Eukaryotes > Animals > Mammals > other Eutheria)
The steps and any description are KEGG's general ones. This genome's genes are matched to them by orthology.
Class: Organismal Systems > Immune system

Natural killer (NK) cells are lymphocytes of the innate immune system that are involved in early defenses against both allogeneic (nonself) cells and autologous cells undergoing various forms of stress, such as infection with viruses, bacteria, or parasites or malignant transformation. Although NK cells do not express classical antigen receptors of the immunoglobulin gene family, such as the antibodies produced by B cells or the T cell receptor expressed by T cells, they are equipped with various receptors whose engagement allows them to discriminate between target and nontarget cells. Activating receptors bind ligands on the target cell surface and trigger NK cell activation and target cell lysis. However Inhibitory receptors recognize MHC class I molecules (HLA) and inhibit killing by NK cells by overruling the actions of the activating receptors. This inhibitory signal is lost when the target cells do not express MHC class I and perhaps also in cells infected with virus, which might inhibit MHC class I exprssion or alter its conformation. The mechanism of NK cell killing is the same as that used by the cytotoxic T cells generated in an adaptive immune response; cytotoxic granules are released onto the surface of the bound target cell, and the effector proteins they contain penetrate the cell membrane and induce programmed cell death.

## Interactions and regulation (reference wiring, genes placed by orthology)
111819380 [KLRC1] activates PTPN6 and PTPN11.
PTPN11 inhibits VAV2/VAV1/VAV3, LCP2 and LAT/LAT2 by dephosphorylation.
LCP2 activates GRB2.
GRB2 activates SOS2/SOS1.
SOS2/SOS1 activates HRAS/KRAS/NRAS.
HRAS/KRAS/NRAS activates BRAF/RAF1/ARAF.
BRAF/RAF1/ARAF activates MAP2K1/MAP2K2 by phosphorylation.
MAP2K1/MAP2K2 activates MAPK3/MAPK1 by phosphorylation.
MAPK3/MAPK1 acts indirectly on TNF, CSF2 and IFNG.
IFNG activates IFNGR1/IFNGR2 and IFNAR1 group (IFNAR1, IFNAR2, IFNGR1, IFNGR2).
IFNGR1/IFNGR2 acts indirectly on FAS.
IFNAR1 group acts indirectly on TNFSF10.
TNFSF10 activates 101348450 [TNFRSF10A_B].
VAV2/VAV1/VAV3 activates RAC1/RAC2/RAC3.
RAC1/RAC2/RAC3 activates PAK1.
PAK1 activates MAP2K1/MAP2K2 by phosphorylation.
LAT/LAT2 activates GRB2.
PTPN6 inhibits VAV2/VAV1/VAV3, LCP2 and LAT/LAT2 by dephosphorylation.
ICAM1/ICAM2 activates the complex of ITGAL + ITGB2.
ICAM1/ICAM2 activates the complex of ITGB2 + ITGAL.
The complex of ITGB2 + ITGAL activates PTK2B and VAV2/VAV1/VAV3.
PTK2B activates RAC1/RAC2/RAC3.
LCK activates TYROBP by phosphorylation.
TYROBP activates 101347632 [ZAP70] and SYK.
TYROBP binds NCR2.
SYK activates PIK3CA group (PIK3CA, PIK3CB, PIK3CD, PIK3R2, PIK3R1, PIK3R3) and SHC1 group (SHC1, SHC2, SHC3, SHC4).
SYK activates LCP2, LAT/LAT2 and LAT by phosphorylation.
SHC1 group activates GRB2.
PIK3CA group activates RAC1/RAC2/RAC3.
LAT activates GRB2 and PLCG1/PLCG2.
101347632 [ZAP70] activates PIK3CA group and SHC1 group.
101347632 [ZAP70] activates LCP2, LAT/LAT2 and LAT by phosphorylation.
SH3BP2 binds VAV2/VAV1/VAV3 and PLCG1/PLCG2.
PLCG1/PLCG2 activates VAV2/VAV1/VAV3.
111820845 [IGH] activates 101360005 [FCGR3]/101360268 [FCGR3].
FYN activates TYROBP, FCER1G and CD247 by phosphorylation.
CD247 activates 101347632 [ZAP70] and SYK.
CD247 binds NCR1, 101360005 [FCGR3]/101360268 [FCGR3] and NCR3.
FCER1G activates 101347632 [ZAP70] and SYK.
FCER1G binds NCR1, 101360005 [FCGR3]/101360268 [FCGR3] and NCR3.
CD48 activates CD244.
CD244 activates SH2D1B, SH2D1A and LAT.
SH2D1A activates FYN.
FYN activates CD244 by phosphorylation.
HCST activates PLCG1/PLCG2, PIK3CA group and GRB2.
PPP3CC group (PPP3CC, PPP3CB, PPP3CA, PPP3R1, PPP3R2) activates NFATC2/NFATC1 by dephosphorylation.
NFATC2/NFATC1 acts indirectly on TNF and CSF2.
IFNG group (IFNG, IFNB1, 101341058 [IFNA], 101341314 [IFNA], 101341564 [IFNA], 101342581 [IFNA], 101342828 [IFNA], 101343075 [IFNA], 101343586 [IFNA], 101344616 [IFNA], 101345099 [IFNA], 101350125 [IFNA]) activates IFNAR1 group.
FASLG activates FAS.
101349286 [GZMB]/101350051 [GZMB]/105756280 [GZMB] activates CASP3 and BID.

## Genes
PIK3CA (101346849): phosphatidylinositol 4,5-bisphosphate 3-kinase catalytic subunit alpha isoform isoform X1 [K00922; EC 2.7.1.153]
PIK3CB (101358678): phosphatidylinositol 4,5-bisphosphate 3-kinase catalytic subunit beta isoform isoform X1 [K00922; EC 2.7.1.153]
PIK3CD (101359658): phosphatidylinositol 4,5-bisphosphate 3-kinase catalytic subunit delta isoform isoform X2 [K00922; EC 2.7.1.153]
PLCG1 (101359597): 1-phosphatidylinositol 4,5-bisphosphate phosphodiesterase gamma-1 isoform X2 [K01116; EC 3.1.4.11]
101349286: granzyme B [K01353; EC 3.4.21.79]
101350051: granzyme-like protein 2 [K01353; EC 3.4.21.79]
105756280: granzyme B-like [K01353; EC 3.4.21.79]
CASP3 (101354307): caspase-3 isoform X1 [K02187; EC 3.4.22.56]
PIK3R2 (101343804): phosphatidylinositol 3-kinase regulatory subunit beta [K02649]
PIK3R1 (101347746): phosphatidylinositol 3-kinase regulatory subunit alpha isoform X1 [K02649]
PIK3R3 (101351035): phosphatidylinositol 3-kinase regulatory subunit gamma [K02649]
PRKCA (101348250): protein kinase C alpha type isoform X2 [K02677; EC 2.7.11.13]
HRAS (101342804): GTPase HRas isoform X2 [K02833]
SOS2 (101347392): son of sevenless [K03099]
SOS1 (101359592): son of sevenless [K03099]
TNF (101342656): tumor necrosis factor [K03156]
PPP3CC (101347440): serine/threonine-protein phosphatase 2B catalytic subunit gamma isoform [K04348; EC 3.1.3.16]
PPP3CB (101353424): serine/threonine-protein phosphatase 2B catalytic subunit beta isoform isoform X2 [K04348; EC 3.1.3.16]
PPP3CA (101357894): serine/threonine-protein phosphatase 2B catalytic subunit alpha isoform isoform X1 [K04348; EC 3.1.3.16]
GRB2 (101359012): growth factor receptor-bound protein 2 [K04364]
BRAF (101353421): B-Raf proto-oncogene serine/threonine-protein kinase [K04365; EC 2.7.11.1]
RAF1 (101357840): RAF proto-oncogene serine/threonine-protein kinase [K04366; EC 2.7.11.1]
MAP2K1 (101343332): mitogen-activated protein kinase kinase 1 [K04368; EC 2.7.12.2]
MAP2K2 (101341078): mitogen-activated protein kinase kinase 2 [K04369; EC 2.7.12.2]
MAPK3 (101340589): mitogen-activated protein kinase 1/3 [K04371; EC 2.7.11.24]
MAPK1 (101358526): mitogen-activated protein kinase 1/3 [K04371; EC 2.7.11.24]
FASLG (101344408): tumor necrosis factor ligand superfamily member 6 isoform X1 [K04389]
FAS (101346704): tumor necrosis factor receptor superfamily member 6 isoform X1 [K04390]
RAC1 (101356054): ras-related C3 botulinum toxin substrate 1 [K04392]
PAK1 (101343358): serine/threonine-protein kinase PAK 1 isoform X1 [K04409; EC 2.7.11.1]
NFATC1 (101359059): nuclear factor of activated T-cells, cytoplasmic 1 isoform X1 [K04446]
IFNG (101346429): interferon gamma [K04687]
TNFSF10 (101359129): tumor necrosis factor ligand superfamily member 10 isoform X2 [K04721]
101348450: tumor necrosis factor receptor superfamily member 10A [K04722]
BID (101356396): BH3-interacting domain death agonist [K04726]
IFNAR1 (101361715): interferon alpha/beta receptor 1 isoform X1 [K05130]
IFNAR2 (101354122): interferon alpha/beta receptor 2 [K05131]
IFNGR1 (101345582): interferon gamma receptor 1 isoform X1 [K05132]
IFNGR2 (101361970): interferon gamma receptor 2 [K05133]
101341058: interferon alpha-5-like [K05414]
101341314: interferon alpha-5-like [K05414]
101341564: interferon alpha-5-like [K05414]
101342581: interferon alpha-5-like [K05414]
101342828: interferon alpha-5-like [K05414]
101343075: interferon alpha-5-like [K05414]
101343586: interferon alpha-5-like [K05414]
101344616: interferon alpha-5-like [K05414]
101345099: interferon alpha-5-like [K05414]
101350125: interferon alpha-5-like [K05414]
IFNB1 (101349610): interferon beta [K05415]
CSF2 (101357995): granulocyte-macrophage colony-stimulating factor [K05427]
PTPN6 (101358096): tyrosine-protein phosphatase non-receptor type 6 [K05697; EC 3.1.3.48]
FYN (101340362): tyrosine-protein kinase Fyn isoform X2 [K05703; EC 2.7.10.2]
ITGAL (101355641): integrin alpha-L [K05718]
VAV2 (101343550): guanine nucleotide exchange factor VAV2 [K05730]
VAV1 (101347509): proto-oncogene vav [K05730]
VAV3 (101353271): guanine nucleotide exchange factor VAV3 isoform X2 [K05730]
SYK (101351806): tyrosine-protein kinase SYK isoform X2 [K05855; EC 2.7.10.2]
LCK (101358037): tyrosine-protein kinase Lck isoform X2 [K05856; EC 2.7.10.2]
PLCG2 (101346393): 1-phosphatidylinositol 4,5-bisphosphate phosphodiesterase gamma-2 isoform X1 [K05859; EC 3.1.4.11]
PTK2B (101354947): protein-tyrosine kinase 2-beta isoform X3 [K05871; EC 2.7.10.2]
PPP3R1 (101343394): calcineurin subunit B type 1 isoform X2 [K06268]
PPP3R2 (101355330): calcineurin subunit B type 2 [K06268]
SHC1 (101358105): SHC-transforming protein 1 [K06279]
CD247 (101345999): T-cell surface glycoprotein CD3 zeta chain isoform X1 [K06453]
101360005: low affinity immunoglobulin gamma Fc region receptor III-B-like [K06463]
101360268: low affinity immunoglobulin gamma Fc region receptor III-B-like [K06463]
ITGB2 (101349050): integrin beta-2 [K06464]
CD48 (101360467): CD48 antigen [K06479]
ICAM1 (101343257): intercellular adhesion molecule 1 [K06490]
ICAM2 (101352703): intercellular adhesion molecule 2 isoform X1 [K06523]
111819380: NKG2-A/NKG2-B type II integral membrane protein-like isoform X1 [K06541]
CD244 (101359427): natural killer cell receptor 2B4 [K06582]
NCR1 (111821494): natural cytotoxicity triggering receptor 1 [K06741]
NCR2 (101356975): natural cytotoxicity triggering receptor 2 [K06742]
NCR3 (101357443): natural cytotoxicity triggering receptor 3 [K06743]
111820845: LOW QUALITY PROTEIN: uncharacterized protein LOC111820845 [K06856]
PTPN11 (101348102): tyrosine-protein phosphatase non-receptor type 11 isoform X2 [K07293; EC 3.1.3.48]
101347632: tyrosine-protein kinase ZAP-70 [K07360; EC 2.7.10.2]
LCP2 (101357269): lymphocyte cytosolic protein 2 [K07361]
LAT (101356413): linker for activation of T-cells family member 1 isoform X2 [K07362]
KRAS (101347525): GTPase KRas isoform X3 [K07827]
NRAS (101344230): GTPase NRas isoform X1 [K07828]
RAC2 (101355428): Ras-related C3 botulinum toxin substrate 2 [K07860]
RAC3 (101360313): Ras-related C3 botulinum toxin substrate 3 [K07861]
FCER1G (101357860): high affinity immunoglobulin epsilon receptor subunit gamma [K07983]
SH3BP2 (101347697): SH3-domain binding protein 2 [K07984]
MICA (101349427): MHC class I polypeptide-related sequence A-like isoform X1 [K07985]
105756127: UL16 binding protein [K07986]
111819997: retinoic acid early transcript 1 [K07987]
HCST (101346787): hematopoietic cell signal transducer [K07988]
SH2D1B (101354708): SH2 domain-containing protein 1B [K07989]
SH2D1A (101347430): SH2 domain-containing protein 1A [K07990]
TYROBP (101346535): TYRO protein tyrosine kinase-binding protein [K07992]
ARAF (101351589): A-Raf proto-oncogene serine/threonine-protein kinase [K08845; EC 2.7.11.1]
NFATC2 (101355751): nuclear factor of activated T-cells, cytoplasmic 2 isoform X2 [K17332]
SHC2 (101359726): SHC-transforming protein 2 [K17447]
SHC3 (101360084): SHC-transforming protein 3 [K17448]
SHC4 (101355900): SHC-transforming protein 4 [K17449]
PRKCB (101356454): classical protein kinase C beta type [K19662; EC 2.7.11.13]
PRKCG (101351254): classical protein kinase C gamma type [K19663; EC 2.7.11.13]
LAT2 (111821328): linker for activation of T-cells family member 2 [K26356]
